A KEGG organism pathway
Organism: Polynucleobacter paludilacus (Prokaryotes > Bacteria > Betaproteobacteria > Polynucleobacter)
The steps and any description are KEGG's general ones. This genome's genes are matched to them by orthology.

[Genes]
- secY (AOC06_00400): preprotein translocase subunit SecY [K03076]
- secE (AOC06_00235): preprotein translocase subunit SecE [K03073]
- secG (AOC06_05540): preprotein translocase subunit SecG [K03075]
- secD (AOC06_07420): protein translocase subunit SecD [K03072]
- secF (AOC06_07425): protein translocase subunit SecF [K03074]
- yajC (AOC06_07415): preprotein translocase subunit YajC [K03210]
- yidC (AOC06_08770): membrane protein insertase YidC [K03217]
- secA (AOC06_00925): preprotein translocase subunit SecA [K03070; EC 7.4.2.8]
- secB (AOC06_08105): protein-export chaperone SecB [K03071]
- ffh (AOC06_01055): signal recognition particle protein [K03106; EC 3.6.5.4]
- ffs (AOC06_03490): signal recognition particle sRNA small type [K01983]
- ftsY (AOC06_08020): signal recognition particle-docking protein FtsY [K03110]
- tatA (AOC06_00615): Sec-independent protein translocase subunit TatA [K03116]
- tatB (AOC06_00620): Sec-independent protein translocase subunit TatB [K03117]
- tatC (AOC06_00625): twin-arginine translocase subunit TatC [K03118]
- lepB (AOC06_06310): signal peptidase I [K03100; EC 3.4.21.89]
- AOC06_07180: lipoprotein signal peptidase [K03101; EC 3.4.23.36]

Name of this pathway: Protein export - Polynucleobacter paludilacus
KEGG pathway ppal03060
Class: Genetic Information Processing > Folding, sorting and degradation
